Organism: Rattus norvegicus (translated from human by orthology)

Regulation collected from pathway and interaction resources:
[this gene product] acts on [this gene product] [CellChatDB; PMID 32694982, 35253643]

Target: A6J378
Identifier: A6J378